Pathway: Virion - Adenovirus - Falco cherrug (Saker falcon)
KEGG pathway fch03267
Organism: Falco cherrug (Saker falcon) (Eukaryotes > Animals > Birds > Falconiformes)
Projected from a reference pathway through KEGG orthologs, so not all of it need apply to this organism.
Class: Genetic Information Processing > Information processing in viruses

[Genes]
CXADR (102054013): coxsackievirus and adenovirus receptor isoform X1 [K06788]
CD80 (102049492): LOW QUALITY PROTEIN: T-lymphocyte activation antigen CD80 [K05412]
CD86 (102052355): T-lymphocyte activation antigen CD86 isoform X3 [K05413]
